Organism: Microvirga subterranea. Proteins placed by automatic annotation (unreviewed entries).

Sub-pathway: heme O from protoheme
Step 1 of 1: heme o synthase (EC 2.5.1.141). Genes: ctaB (DES45_106395, A0A370HIP6)
  heme b + (2E,6E)-farnesyl diphosphate + H2O = Fe(II)-heme o + diphosphate [RHEA:28070]

Pathway: heme O biosynthesis (porphyrin-containing compound metabolism) in Microvirga subterranea.
